EMBL GEMs Demequina sediminicola NBRC 105855: genome-scale metabolic model of Demequina sediminicola NBRC 105855
Built automatically with CarveMe from the RefSeq genome (Machado et al. 2018, PMID 30192979).

The model has 1100 reactions, 832 metabolites and 534 genes. Metabolites by compartment: cytosol 624, periplasm 105, extracellular space 103.
The model file names no subsystems; reactions are grouped by the subsystem or pathway that their identifiers have in BiGG, VMH, KEGG or MetaCyc, so a group may be only a fragment of its pathway.

Subsystems (reactions, genes):
- Cofactor and Prosthetic Group Biosynthesis: 105, 89
- Exchange and demand reactions: 105, 0
- Cell Envelope Biosynthesis: 95, 29
- Nucleotide Salvage Pathway: 83, 47
- Alternate Carbon Metabolism: 74, 51
- Transport, Inner Membrane: 70, 29
- Glycerophospholipid metabolism: 58, 9
- Transport: 47, 36
- Transport, Outer Membrane Porin: 26, 0
- Transport, extracellular: 24, 10
- Arginine and proline metabolism: 23, 16
- Purine and Pyrimidine Biosynthesis: 22, 21
- Glycolysis / Gluconeogenesis: 22, 25
- Tyrosine, Tryptophan, and Phenylalanine Metabolism: 19, 19
- Inorganic Ion Transport and Metabolism: 19, 15
- Membrane Lipid Metabolism: 16, 3
- Valine, leucine, and isoleucine metabolism: 15, 12
- Reactions with no subsystem: 15, 7
- Oxidative Phosphorylation: 14, 19
- Folate Metabolism: 13, 11
- Methionine Metabolism: 12, 10
- Threonine and Lysine Metabolism: 12, 15
- Citric Acid Cycle: 11, 13
- Cysteine Metabolism: 10, 12
- Histidine metabolism: 10, 11
- Pentose phosphate pathway: 10, 11
- Pyruvate metabolism: 8, 9
- Transport, Outer Membrane: 8, 0
- Glycine and Serine Metabolism: 8, 8
- Murein Biosynthesis: 7, 4
- PHAs Metabolism: 6, 1
- 4 hydroxyphenylacetate catabolism: 6, 4
- Polyprenyl Metabolism: 5, 2
- Fatty Acid Metabolism: 5, 1
- Amino acids and related molecules: 4, 2
- Murein Recycling: 4, 2
- Amino Acid Metabolism: 4, 5
- Alanine and Aspartate Metabolism: 4, 6
- Glutamate metabolism: 4, 5
- Anaplerotic Reactions: 4, 4
- Nucleotide Metabolism: 3, 3
- Glycerolipid metabolism: 3, 3
- Carbohydrates and related molecules: 3, 1
- Starch and sucrose metabolism: 3, 4
- Pyrimidine metabolism: 3, 2
- Galactose metabolism: 3, 1
- Mannan Metabolism: 3, 1
- NAD Metabolism: 3, 3
- Aromatic Acid Breakdown: 2, 3
- Tyrosine metabolism: 2, 1
- Nucleotides: 2, 3
- Methylglyoxal Metabolism: 2, 5
- Aromatic Compound degradation: 2, 0
- Butanoate metabolism: 2, 2
- Membrane bioenergetics: 2, 1
- Riboflavin metabolism: 2, 2
- Central Metabolism: 2, 3
- Glucan Metabolism: 2, 2
- Glyoxylate Metabolism: 2, 1
- Nitrogen metabolism: 2, 1
- Channel-type facilitator: 2, 2
- Vitamins and Cofactor Biosynthesis: 2, 2
- Sugar Metabolism: 2, 2
- Biomass and maintenance functions: 2, 3
- Fructose and mannose metabolism: 2, 1
- Cofactor Metabolism: 2, 2
- Sulfur metabolism: 2, 0
- Xylan Metabolism: 2, 2
- Aminosugars metabolism: 1, 1
- Propanoate metabolism: 1, 1
- IMP Biosynthesis: 1, 3
- Cellulose Metabolism: 1, 1
- Folate biosynthesis: 1, 0
- UTP/CTP de novo Synthesis: 1, 1
- Fatty acid activation: 1, 1
- Fatty acid synthesis: 1, 0
- Glycine, serine and threonine metabolism: 1, 1
- One carbon pool by folate: 1, 2
- Putative Transporters: 1, 0
- Glyoxylate and dicarboxylate metabolism: 1, 1
- Glutathione metabolism: 1, 1
- Glycine, serine, alanine, and threonine metabolism: 1, 1
- Laminarine Metabolism: 1, 2
- Inositol phosphate metabolism: 1, 1
- Energy Metabolism: 1, 2
- Purine metabolism: 1, 1
- TCA cycle: 1, 2
- Respiration: 1, 1
- CoA Biosynthesis: 1, 1
- Pentose and glucuronate interconversions: 1, 1
- Secondary transporters: 1, 0
- Oxidoreduction of electron transfer metabolites: 1, 1
- FUM transport: 1, 1
- Cofactor and Prosthetic Group Metabolism: 1, 2
- Thiamine metabolism: 1, 0
- Tryptophan metabolism: 1, 2
- Aminosugar metabolism: 1, 1

Biomass reaction Biomass reaction: 0.000215957 10-Formyltetrahydrofolate + 0.497466 L-Alanine + 0.000215957 S-Adenosyl-L-methionine + 0.286451 L-Arginine + 0.233442 L-Asparagine + 0.233442 L-Aspartate + 52.4155 ATP + 0.00504062 Calcium + 0.00504062 Chloride + 0.000557809 Coenzyme A + 9.68419e-05 Co2+ + 0.129292 CTP + 0.000686609 Cu2+ + 0.0886878 L-Cysteine + 0.0253397 DATP + 0.0261638 DCTP + 0.0261638 DGTP + 0.0253397 DTTP + 0.000215957 Flavin adenine dinucleotide oxidized + 0.00650293 Fe2+ + 0.00756142 Fe3+ + 0.254849 L-Glutamine + 0.254849 L-Glutamate + 0.59329 Glycine + 0.208303 GTP + 47.0666 H2O + 0.0917461 L-Histidine + 0.281354 L-Isoleucine + 0.189029 Potassium + 0.436303 L-Leucine + 0.332324 L-Lysine + 0.148832 L-Methionine + 0.00840103 Magnesium + 0.000215957 5,10-Methylenetetrahydrofolate + 0.000669178 Mn2+ + 9.68419e-05 Menaquinol 8 + 0.00177318 Nicotinamide adenine dinucleotide + 0.000432883 Nicotinamide adenine dinucleotide phosphate + 0.179414 L-Phenylalanine + 0.214074 L-Proline + 0.000215957 Pyridoxal 5'-phosphate + 0.000215957 Riboflavin + 0.208977 L-Serine + 0.004201 Sulfate + 0.000215957 5,6,7,8-Tetrahydrofolate + 0.000215957 Thiamine diphosphate + 0.245675 L-Threonine + 0.0550478 L-Tryptophan + 0.133541 L-Tyrosine + 0.0968419 Undecaprenyl-diphospho-N-acetylmuramoyl-(N-acetylglucosamine)-L-ala-D-glu-meso-2,6-diaminopimeloyl-D-ala-D-ala + 0.139553 UTP + 0.409798 L-Valine + 0.000330231 Zinc => 52.2462 ADP + 52.2462 H+ + 52.242 Phosphate + 0.749462 Diphosphate